One subsystem of EMBL GEMs Thermomonospora curvata DSM 43183, a genome-scale metabolic model of Thermomonospora curvata DSM 43183: 117 reactions and 73 genes.
The model file names no subsystems; reactions are grouped by the subsystem or pathway that their identifiers have in BiGG, VMH, KEGG or MetaCyc, so a group may be only a fragment of its pathway.

reaction | equation | compartment | EC | gene rule | PMID
1,2 diacylglycerol transport via flipping (periplasm to cytoplasm, n-C12:0) | 1,2-Diacyl-sn-glycerol (didodecanoyl, n-C12:0) [periplasm] => 1,2-Diacyl-sn-glycerol (didodecanoyl, n-C12:0) [cytosol] | several | - | - | -
1,2 diacylglycerol transport via flipping (periplasm to cytoplasm, n-C14:0) | 1,2-Diacyl-sn-glycerol (ditetradecanoyl, n-C14:0) [periplasm] => 1,2-Diacyl-sn-glycerol (ditetradecanoyl, n-C14:0) [cytosol] | several | - | - | -
1,2 diacylglycerol transport via flipping (periplasm to cytoplasm, n-C16:1) | 1,2-Diacyl-sn-glycerol (dihexadec-9-enoyl, n-C16:1) [periplasm] => 1,2-Diacyl-sn-glycerol (dihexadec-9-enoyl, n-C16:1) [cytosol] | several | - | - | -
1,2 diacylglycerol transport via flipping (periplasm to cytoplasm, n-C18:0) | 1,2-Diacyl-sn-glycerol (dioctadecanoyl, n-C18:0) [periplasm] => 1,2-Diacyl-sn-glycerol (dioctadecanoyl, n-C18:0) [cytosol] | several | - | - | -
1,2 diacylglycerol transport via flipping (periplasm to cytoplasm, n-C18:1) | 1,2-Diacyl-sn-glycerol (dioctadec-11-enoyl, n-C18:1) [periplasm] => 1,2-Diacyl-sn-glycerol (dioctadec-11-enoyl, n-C18:1) [cytosol] | several | - | - | -
2-Acyl-sn-glycero-3-phosphoethanolamine (n-C12:0) transporter via facilitated diffusion (periplasm) | 2-Acyl-sn-glycero-3-phosphoethanolamine (n-C12:0) [periplasm] => 2-Acyl-sn-glycero-3-phosphoethanolamine (n-C12:0) [cytosol] | several | - | - | -
2-Acyl-sn-glycero-3-phosphoethanolamine (n-C14:0) transporter via facilitated diffusion (periplasm) | 2-Acyl-sn-glycero-3-phosphoethanolamine (n-C14:0) [periplasm] => 2-Acyl-sn-glycero-3-phosphoethanolamine (n-C14:0) [cytosol] | several | - | - | -
2-Acyl-sn-glycero-3-phosphoethanolamine (n-C14:1) transporter via facilitated diffusion (periplasm) | 2-Acyl-sn-glycero-3-phosphoethanolamine (n-C14:1) [periplasm] => 2-Acyl-sn-glycero-3-phosphoethanolamine (n-C14:1) [cytosol] | several | - | - | -
2-Acyl-sn-glycero-3-phosphoethanolamine (n-C16:0) transporter via facilitated diffusion (periplasm) | 2-Acyl-sn-glycero-3-phosphoethanolamine (n-C16:0) [periplasm] => 2-Acyl-sn-glycero-3-phosphoethanolamine (n-C16:0) [cytosol] | several | - | - | -
2-Acyl-sn-glycero-3-phosphoethanolamine (n-C16:1) transporter via facilitated diffusion (periplasm) | 2-Acyl-sn-glycero-3-phosphoethanolamine (n-C16:1) [periplasm] => 2-Acyl-sn-glycero-3-phosphoethanolamine (n-C16:1) [cytosol] | several | - | - | -
2-Acyl-sn-glycero-3-phosphoethanolamine (n-C18:0) transporter via facilitated diffusion (periplasm) | 2-Acyl-sn-glycero-3-phosphoethanolamine (n-C18:0) [periplasm] => 2-Acyl-sn-glycero-3-phosphoethanolamine (n-C18:0) [cytosol] | several | - | - | -
2-Acyl-sn-glycero-3-phosphoethanolamine (n-C18:1) transporter via facilitated diffusion (periplasm) | 2-Acyl-sn-glycero-3-phosphoethanolamine (n-C18:1) [periplasm] => 2-Acyl-sn-glycero-3-phosphoethanolamine (n-C18:1) [cytosol] | several | - | - | -
2-Acyl-sn-glycero-3-phosphoglycerol (n-C14:0) transporter via facilitated diffusion (periplasm) | 2-Acyl-sn-glycero-3-phosphoglycerol (n-C14:0) [periplasm] => 2-Acyl-sn-glycero-3-phosphoglycerol (n-C14:0) [cytosol] | several | - | - | -
2-Acyl-sn-glycero-3-phosphoglycerol (n-C14:1) transporter via facilitated diffusion (periplasm) | 2-Acyl-sn-glycero-3-phosphoglycerol (n-C14:1) [periplasm] => 2-Acyl-sn-glycero-3-phosphoglycerol (n-C14:1) [cytosol] | several | - | - | -
2-Acyl-sn-glycero-3-phosphoglycerol (n-C16:0) transporter via facilitated diffusion (periplasm) | 2-Acyl-sn-glycero-3-phosphoglycerol (n-C16:0) [periplasm] => 2-Acyl-sn-glycero-3-phosphoglycerol (n-C16:0) [cytosol] | several | - | - | -
2-Acyl-sn-glycero-3-phosphoglycerol (n-C16:1) transporter via facilitated diffusion (periplasm) | 2-Acyl-sn-glycero-3-phosphoglycerol (n-C16:1) [periplasm] => 2-Acyl-sn-glycero-3-phosphoglycerol (n-C16:1) [cytosol] | several | - | - | -
2-Acyl-sn-glycero-3-phosphoglycerol (n-C18:0) transporter via facilitated diffusion (periplasm) | 2-Acyl-sn-glycero-3-phosphoglycerol (n-C18:0) [periplasm] => 2-Acyl-sn-glycero-3-phosphoglycerol (n-C18:0) [cytosol] | several | - | - | -
2-Acyl-sn-glycero-3-phosphoglycerol (n-C18:1) transporter via facilitated diffusion (periplasm) | 2-Acyl-sn-glycero-3-phosphoglycerol (n-C18:1) [periplasm] => 2-Acyl-sn-glycero-3-phosphoglycerol (n-C18:1) [cytosol] | several | - | - | -
H+/Isovalerate symport (periplasm) | H+ [periplasm] + 3-Methylbutanoic acid [periplasm] => H+ [cytosol] + 3-Methylbutanoic acid [cytosol] | several | - | WP_012853495.1 | -
Na+/Isovalerate symport (periplasm) | Sodium [periplasm] + 3-Methylbutanoic acid [periplasm] => Sodium [cytosol] + 3-Methylbutanoic acid [cytosol] | several | - | WP_012853495.1 | -
4-hydroxybenzoaldehyde transport in via proton symport  (periplasm) | H+ [periplasm] + 4-Hydroxybenzaldehyde [periplasm] => H+ [cytosol] + 4-Hydroxybenzaldehyde [cytosol] | several | - | - | -
4 hydroxyphenylacetate transport in via proton symport periplasm | H+ [periplasm] + 4-Hydroxyphenylacetate [periplasm] => H+ [cytosol] + 4-Hydroxyphenylacetate [cytosol] | several | - | WP_012854014.1 | -
4-hydroxy-L-threonine transport | H+ [periplasm] + 4-Hydroxy-L-threonine [periplasm] <=> 4-Hydroxy-L-threonine [cytosol] + H+ [cytosol] | several | - | - | -
Acetate reversible transport via proton symport (periplasm) | Acetate [periplasm] + H+ [periplasm] <=> Acetate [cytosol] + H+ [cytosol] | several | - | WP_012853495.1 | -
Na+/Acetate symport (periplasm) | Acetate [periplasm] + Sodium [periplasm] <=> Acetate [cytosol] + Sodium [cytosol] | several | - | WP_012853495.1 | -
Adenine transport via proton symport (reversible) (periplasm) | Adenine [periplasm] + H+ [periplasm] <=> Adenine [cytosol] + H+ [cytosol] | several | - | WP_012850417.1 or WP_012853455.1 | -
D-alanyl-D-alanine (DalaDala) transport via ABC system (periplasm) | ATP [cytosol] + H2O [cytosol] + D-Alanyl-D-alanine [periplasm] => ADP [cytosol] + D-Alanyl-D-alanine [cytosol] + H+ [cytosol] + Phosphate [cytosol] | several | - | WP_012853051.1 and WP_012855015.1 and WP_012855016.1 and WP_012855019.1 and WP_041439552.1 | -
L-arginine transport via ABC system (periplasm) | ATP [cytosol] + H2O [cytosol] + L-Arginine [periplasm] => ADP [cytosol] + L-Arginine [cytosol] + H+ [cytosol] + Phosphate [cytosol] | several | 3.6.3.21 | WP_012853999.1 and WP_041442243.1 | -
Arsenite efflux via ATP hydrolysis (periplasm) | Arsenite [cytosol] + ATP [cytosol] + H2O [cytosol] => ADP [cytosol] + H+ [cytosol] + Phosphate [cytosol] + Arsenite [periplasm] | several | 3.6.3.16 | WP_012854473.1 | -
Arsenate reversible transport via symport (periplasm) | H+ [periplasm] + Arsenate [periplasm] <=> Arsenate [cytosol] + H+ [cytosol] | several | - | WP_012850968.1 | -
Butanesulfonate transport via ABC system (periplasm) | ATP [cytosol] + H2O [cytosol] + Butanesulfonate [periplasm] => ADP [cytosol] + Butanesulfonate [cytosol] + H+ [cytosol] + Phosphate [cytosol] | several | - | (WP_012850845.1 and WP_012850846.1 and WP_012850847.1) or (WP_012850846.1 and WP_012850847.1 and WP_012851751.1) or (WP_012850846.1 and WP_012851750.1 and WP_012851751.1) or (WP_012851404.1 and WP_012851817.1 and WP_012851818.1) or (WP_012851818.1 and WP_012852160.1 and WP_083789934.1) | -
Butyrate transport via proton symport, reversible (periplasm) | Butyrate (n-C4:0) [periplasm] + H+ [periplasm] <=> Butyrate (n-C4:0) [cytosol] + H+ [cytosol] | several | - | WP_012853495.1 | -
Butyrate transport via sodium symport (periplasm) | Butyrate (n-C4:0) [periplasm] + Sodium [periplasm] => Butyrate (n-C4:0) [cytosol] + Sodium [cytosol] | several | - | WP_012853495.1 | -
Benzyl alcohol transport in via proton symport (periplasm) | H+ [periplasm] + Benzyl alcohol [periplasm] => H+ [cytosol] + Benzyl alcohol [cytosol] | several | - | - | -
Calcium transport via ABC system (periplasm) | ATP [cytosol] + H2O [cytosol] + Calcium [periplasm] => ADP [cytosol] + Calcium [cytosol] + H+ [cytosol] + Phosphate [cytosol] | several | 3.6.3.8 | WP_012851640.1 | -
Cellobiose transport via PEPPyr PTS | Phosphoenolpyruvate [cytosol] + Cellobiose [extracellular space] => Pyruvate [cytosol] + 6pgg c [cytosol] | several | - | - | -
Pyruvate reversible transport via proton symport (periplasm) | H+ [periplasm] + Pyruvate [periplasm] <=> H+ [cytosol] + Pyruvate [cytosol] | several | - | WP_012853495.1 | -
L-Cysteinylglycine (Cys-Gly) transport via ABC system (periplasm) | ATP [cytosol] + H2O [cytosol] + Cys-Gly [periplasm] => ADP [cytosol] + Cys-Gly [cytosol] + H+ [cytosol] + Phosphate [cytosol] | several | - | WP_012853051.1 and WP_012855015.1 and WP_012855016.1 and WP_012855019.1 and WP_041439552.1 | -
CO2 transporter via diffusion (periplasm) | CO2 [periplasm] <=> CO2 [cytosol] | several | - | none (spontaneous) | -
Copper transport via ABC system (periplasm) | ATP [cytosol] + H2O [cytosol] + Cu2+ [periplasm] => ADP [cytosol] + Cu2+ [cytosol] + H+ [cytosol] + Phosphate [cytosol] | several | 3.6.3.4 | WP_012853550.1 and WP_012853551.1 and WP_012853552.1 | -
D-alanine transport in via proton symport (periplasm) | D-Alanine [periplasm] + H+ [periplasm] => D-Alanine [cytosol] + H+ [cytosol] | several | - | - | -
Ethanesulfonate transport via ABC system (periplasm) | ATP [cytosol] + H2O [cytosol] + Ethanesulfonate [periplasm] => ADP [cytosol] + Ethanesulfonate [cytosol] + H+ [cytosol] + Phosphate [cytosol] | several | - | (WP_012850845.1 and WP_012850846.1 and WP_012850847.1) or (WP_012850846.1 and WP_012850847.1 and WP_012851751.1) or (WP_012850846.1 and WP_012851750.1 and WP_012851751.1) or (WP_012851404.1 and WP_012851817.1 and WP_012851818.1) | -
Ethanol reversible transport via diffusion (periplasm) | Ethanol [periplasm] <=> Ethanol [cytosol] | several | - | none (spontaneous) | -
Fatty-acid--CoA ligase (isobutanoate transport via vectoral Co-A coupling) | ATP [cytosol] + Coenzyme A [cytosol] + H+ [periplasm] + Isobutyrate [periplasm] => AMP [cytosol] + H+ [cytosol] + Diphosphate [cytosol] + Isobutyryl-CoA [cytosol] | several | - | - | -
Formaldehyde transport via diffusion (periplasm) | Formaldehyde [periplasm] <=> Formaldehyde [cytosol] | several | - | none (spontaneous) | -
Iron (II) transport via ABC system (GTP) (periplasm) | GTP [cytosol] + H2O [cytosol] + Fe2+ [periplasm] => Fe2+ [cytosol] + GDP [cytosol] + H+ [cytosol] + Phosphate [cytosol] | several | - | WP_012853566.1 | -
Iron (III) transport via ABC system (GTP) (periplasm) | GTP [cytosol] + H2O [cytosol] + Fe3+ [periplasm] => Fe3+ [cytosol] + GDP [cytosol] + H+ [cytosol] + Phosphate [cytosol] | several | - | WP_012853566.1 | -
Enterochelin transport2 via ABC system periplasm | ATP [cytosol] + Enterochelin [cytosol] + H2O [cytosol] => ADP [cytosol] + H+ [cytosol] + Phosphate [cytosol] + Enterochelin [periplasm] | several | - | WP_012853211.1 | -
Enterochelin transport (secretion) | Enterochelin [cytosol] + H+ [periplasm] => H+ [cytosol] + Enterochelin [periplasm] | several | - | WP_012850749.1 or WP_012851210.1 | -
Sn-glycerol-3-phosphoethanolamine transport via ABC system (periplasm) | ATP [cytosol] + H2O [cytosol] + Sn-Glycero-3-phosphoethanolamine [periplasm] => ADP [cytosol] + Sn-Glycero-3-phosphoethanolamine [cytosol] + H+ [cytosol] + Phosphate [cytosol] | several | - | - | -
D-galactose transport in via proton symport (periplasm) | D-Galactose [periplasm] + H+ [periplasm] => D-Galactose [cytosol] + H+ [cytosol] | several | - | WP_012853344.1 | -
D-gluconate transport via proton symport, reversible (periplasm) | D-Gluconate [periplasm] + H+ [periplasm] <=> D-Gluconate [cytosol] + H+ [cytosol] | several | - | - | -
D-glucose transport in via proton symport (periplasm) | D-Glucose [periplasm] + H+ [periplasm] => D-Glucose [cytosol] + H+ [cytosol] | several | - | WP_012852444.1 or WP_012853344.1 | -
D-glucuronate transport via proton symport, reversible (periplasm) | D-Glucuronate [periplasm] + H+ [periplasm] <=> D-Glucuronate [cytosol] + H+ [cytosol] | several | - | - | -
Glycerol transport via channel (periplasm) | Glycerol [cytosol] <=> Glycerol [periplasm] | several | - | WP_012851582.1 (can also be spontaneous) | -
Reduced glutathione via ABC system (periplasm) | ATP [cytosol] + H2O [cytosol] + Reduced glutathione [periplasm] => ADP [cytosol] + Reduced glutathione [cytosol] + H+ [cytosol] + Phosphate [cytosol] | several | - | (WP_012852645.1 and WP_012852646.1 and WP_012853052.1 and WP_012853053.1) or (WP_012852645.1 and WP_012852646.1 and WP_012853052.1 and WP_083789852.1) or (WP_012852645.1 and WP_012853052.1 and WP_012853053.1 and WP_052305615.1) | -
Guanine transport in via proton symport (periplasm) | Guanine [periplasm] + H+ [periplasm] => Guanine [cytosol] + H+ [cytosol] | several | - | WP_012853455.1 | -
H2O transport via diffusion (periplasm) | H2O [periplasm] <=> H2O [cytosol] | several | - | none (spontaneous) | -
Hydrogen transport diffusion (periplasm) | H2 [periplasm] <=> H2 [cytosol] | several | - | none (spontaneous) | -
Hexanoate transport via proton symport, reversible (periplasm) | H+ [periplasm] + Hexanoate (n-C6:0) [periplasm] <=> H+ [cytosol] + Hexanoate (n-C6:0) [cytosol] | several | - | - | -
L-histidine transport via ABC system (periplasm) | ATP [cytosol] + H2O [cytosol] + L-Histidine [periplasm] => ADP [cytosol] + H+ [cytosol] + L-Histidine [cytosol] + Phosphate [cytosol] | several | 3.6.3.21 | WP_012853999.1 and WP_041442243.1 | -
Hypoxanthine transport in via proton symport (periplasm) | H+ [periplasm] + Hypoxanthine [periplasm] => H+ [cytosol] + Hypoxanthine [cytosol] | several | - | WP_012853455.1 | -
L-isoleucine transport via ABC system (periplasm) | ATP [cytosol] + H2O [cytosol] + L-Isoleucine [periplasm] => ADP [cytosol] + H+ [cytosol] + L-Isoleucine [cytosol] + Phosphate [cytosol] | several | - | (WP_012853184.1 and WP_012853185.1 and WP_012853186.1 and WP_012853187.1 and WP_012853491.1) or (WP_012853184.1 and WP_012853185.1 and WP_012853489.1 and WP_012854984.1 and WP_041439849.1) or (WP_012853185.1 and WP_012853186.1 and WP_012853187.1 and WP_012853487.1 and WP_012853491.1) | -
Isethionate transport via ABC system (periplasm) | ATP [cytosol] + H2O [cytosol] + Isethionic acid [periplasm] => ADP [cytosol] + H+ [cytosol] + Isethionic acid [cytosol] + Phosphate [cytosol] | several | - | (WP_012850845.1 and WP_012850846.1 and WP_012850847.1) or (WP_012850846.1 and WP_012850847.1 and WP_012851751.1) or (WP_012850846.1 and WP_012851750.1 and WP_012851751.1) or (WP_012851404.1 and WP_012851817.1 and WP_012851818.1) or (WP_012851818.1 and WP_012852160.1 and WP_083789934.1) | -
Lactose transport via proton aniport (periplasm) | Lactose [cytosol] + H+ [periplasm] => H+ [cytosol] + Lactose [periplasm] | several | - | WP_012850591.1 or WP_012855039.1 | -
L-cysteate transport via ABC system (periplasm) | ATP [cytosol] + H2O [cytosol] + L-Cysteate [periplasm] => ADP [cytosol] + H+ [cytosol] + Phosphate [cytosol] + L-Cysteate [cytosol] | several | - | WP_012851404.1 and WP_012851817.1 and WP_012851818.1 | -
L-leucine transport via ABC system (periplasm) | ATP [cytosol] + H2O [cytosol] + L-Leucine [periplasm] => ADP [cytosol] + H+ [cytosol] + L-Leucine [cytosol] + Phosphate [cytosol] | several | - | (WP_012853185.1 and WP_012853186.1 and WP_012853487.1 and WP_012853562.1) or (WP_012853184.1 and WP_012853185.1 and WP_012853186.1 and WP_012853187.1 and WP_012853491.1) or (WP_012853184.1 and WP_012853185.1 and WP_012853489.1 and WP_012854984.1 and WP_041439849.1) or (WP_012853185.1 and WP_012853186.1 and WP_012853187.1 and WP_012853487.1 and WP_012853491.1) | -
Methanol reversible transport via diffusion (periplasm) | Methanol [periplasm] <=> Methanol [cytosol] | several | - | none (spontaneous) | -
Methanesulfonate transport via ABC system (periplasm) | ATP [cytosol] + H2O [cytosol] + Methanesulfonate [periplasm] => ADP [cytosol] + H+ [cytosol] + Methanesulfonate [cytosol] + Phosphate [cytosol] | several | - | (WP_012850845.1 and WP_012850846.1 and WP_012850847.1) or (WP_012850846.1 and WP_012850847.1 and WP_012851751.1) or (WP_012850846.1 and WP_012851750.1 and WP_012851751.1) or (WP_012851404.1 and WP_012851817.1 and WP_012851818.1) | -
Nitrogen exchange, diffusion (periplasm) | Nitrogen [periplasm] <=> Nitrogen [cytosol] | several | - | - | -
Ammonium transport out via K+ antiport (periplasm) | Potassium [cytosol] + Ammonium [periplasm] => Ammonium [cytosol] + Potassium [periplasm] | several | - | WP_012852408.1 | -
Oxalate:Formate antiporter (periplasm) | Formate [cytosol] + Oxalate [periplasm] <=> Oxalate [cytosol] + Formate [periplasm] | several | - | - | -
Phosphatidate transport via ABC system (n-C14:0, periplasm) | ATP [cytosol] + H2O [cytosol] + 1,2-ditetradecanoyl-sn-glycerol 3-phosphate [cytosol] => ADP [cytosol] + H+ [cytosol] + Phosphate [cytosol] + 1,2-ditetradecanoyl-sn-glycerol 3-phosphate [periplasm] | several | - | WP_041441549.1 | -
Phosphatidate transport via ABC system (n-C16:1, periplasm) | ATP [cytosol] + H2O [cytosol] + 1,2-dihexadec-9-enoyl-sn-glycerol 3-phosphate [cytosol] => ADP [cytosol] + H+ [cytosol] + Phosphate [cytosol] + 1,2-dihexadec-9-enoyl-sn-glycerol 3-phosphate [periplasm] | several | - | WP_041441549.1 | -
Phosphatidate transport via ABC system (n-C18:0, periplasm) | ATP [cytosol] + H2O [cytosol] + 1,2-dioctadecanoyl-sn-glycerol 3-phosphate [cytosol] => ADP [cytosol] + H+ [cytosol] + Phosphate [cytosol] + 1,2-dioctadecanoyl-sn-glycerol 3-phosphate [periplasm] | several | - | WP_041441549.1 | -
Phosphatidate transport via ABC system (n-C18:1, periplasm) | ATP [cytosol] + H2O [cytosol] + 1,2-dioctadec-11-enoyl-sn-glycerol 3-phosphate [cytosol] => ADP [cytosol] + H+ [cytosol] + Phosphate [cytosol] + 1,2-dioctadec-11-enoyl-sn-glycerol 3-phosphate [periplasm] | several | - | WP_041441549.1 | -
Phosphatidylethanolamine transport via ABC system (n-C12:0, periplasm) | ATP [cytosol] + H2O [cytosol] + Phosphatidylethanolamine (didodecanoyl, n-C12:0) [cytosol] => ADP [cytosol] + H+ [cytosol] + Phosphate [cytosol] + Phosphatidylethanolamine (didodecanoyl, n-C12:0) [periplasm] | several | - | WP_041441549.1 or WP_041442929.1 | -
Phosphatidylethanolamine transport via ABC system (n-C14:0, periplasm) | ATP [cytosol] + H2O [cytosol] + Phosphatidylethanolamine (ditetradecanoyl, n-C14:0) [cytosol] => ADP [cytosol] + H+ [cytosol] + Phosphate [cytosol] + Phosphatidylethanolamine (ditetradecanoyl, n-C14:0) [periplasm] | several | - | WP_041441549.1 | -
Phosphatidylethanolamine transport via ABC system (n-C14:1, periplasm) | ATP [cytosol] + H2O [cytosol] + Phosphatidylethanolamine (ditetradec-7-enoyl, n-C14:1) [cytosol] => ADP [cytosol] + H+ [cytosol] + Phosphate [cytosol] + Phosphatidylethanolamine (ditetradec-7-enoyl, n-C14:1) [periplasm] | several | - | WP_041441549.1 | -
Phosphatidylethanolamine transport via ABC system (n-C16:0, periplasm) | ATP [cytosol] + H2O [cytosol] + Phosphatidylethanolamine (dihexadecanoyl, n-C16:0) [cytosol] => ADP [cytosol] + H+ [cytosol] + Phosphate [cytosol] + Phosphatidylethanolamine (dihexadecanoyl, n-C16:0) [periplasm] | several | - | WP_041441549.1 or WP_041442929.1 | -
Phosphatidylethanolamine transport via ABC system (n-C16:1, periplasm) | ATP [cytosol] + H2O [cytosol] + Phosphatidylethanolamine (dihexadec-9enoyl, n-C16:1) [cytosol] => ADP [cytosol] + H+ [cytosol] + Phosphate [cytosol] + Phosphatidylethanolamine (dihexadec-9enoyl, n-C16:1) [periplasm] | several | - | WP_041441549.1 or WP_041442929.1 | -
Phosphatidylethanolamine transport via ABC system (n-C18:0, periplasm) | ATP [cytosol] + H2O [cytosol] + Phosphatidylethanolamine (dioctadecanoyl, n-C18:0) [cytosol] => ADP [cytosol] + H+ [cytosol] + Phosphate [cytosol] + Phosphatidylethanolamine (dioctadecanoyl, n-C18:0) [periplasm] | several | - | WP_041441549.1 or WP_041442929.1 | -
Phosphatidylethanolamine transport via ABC system (n-C18:1, periplasm) | ATP [cytosol] + H2O [cytosol] + Phosphatidylethanolamine (dioctadec-11-enoyl, n-C18:1) [cytosol] => ADP [cytosol] + H+ [cytosol] + Phosphate [cytosol] + Phosphatidylethanolamine (dioctadec-11-enoyl, n-C18:1) [periplasm] | several | - | WP_041441549.1 or WP_041442929.1 | -
Phosphatidylglycerol transport via ABC system (n-C12:0, periplasm) | ATP [cytosol] + H2O [cytosol] + Phosphatidylglycerol (didodecanoyl, n-C12:0) [cytosol] => ADP [cytosol] + H+ [cytosol] + Phosphate [cytosol] + Phosphatidylglycerol (didodecanoyl, n-C12:0) [periplasm] | several | - | WP_041441549.1 | -
Phosphatidylglycerol transport via ABC system (n-C14:0, periplasm) | ATP [cytosol] + H2O [cytosol] + Phosphatidylglycerol (ditetradecanoyl, n-C14:0) [cytosol] => ADP [cytosol] + H+ [cytosol] + Phosphate [cytosol] + Phosphatidylglycerol (ditetradecanoyl, n-C14:0) [periplasm] | several | - | WP_041441549.1 | -
Phosphatidylglycerol transport via ABC system (n-C14:1, periplasm) | ATP [cytosol] + H2O [cytosol] + Phosphatidylglycerol (ditetradec-7-enoyl, n-C14:1) [cytosol] => ADP [cytosol] + H+ [cytosol] + Phosphate [cytosol] + Phosphatidylglycerol (ditetradec-7-enoyl, n-C14:1) [periplasm] | several | - | WP_041441549.1 | -
Phosphatidylglycerol transport via ABC system (n-C16:0, periplasm) | ATP [cytosol] + H2O [cytosol] + Phosphatidylglycerol (dihexadecanoyl, n-C16:0) [cytosol] => ADP [cytosol] + H+ [cytosol] + Phosphate [cytosol] + Phosphatidylglycerol (dihexadecanoyl, n-C16:0) [periplasm] | several | - | WP_041441549.1 | -
Phosphatidylglycerol transport via ABC system (n-C16:1, periplasm) | ATP [cytosol] + H2O [cytosol] + Phosphatidylglycerol (dihexadec-9-enoyl, n-C16:1) [cytosol] => ADP [cytosol] + H+ [cytosol] + Phosphate [cytosol] + Phosphatidylglycerol (dihexadec-9-enoyl, n-C16:1) [periplasm] | several | - | WP_041441549.1 | -
Phosphatidylglycerol transport via ABC system (n-C18:0, periplasm) | ATP [cytosol] + H2O [cytosol] + Phosphatidylglycerol (dioctadecanoyl, n-C18:0) [cytosol] => ADP [cytosol] + H+ [cytosol] + Phosphate [cytosol] + Phosphatidylglycerol (dioctadecanoyl, n-C18:0) [periplasm] | several | - | WP_041441549.1 | -
Phosphatidylglycerol transport via ABC system (n-C18:1, periplasm) | ATP [cytosol] + H2O [cytosol] + Phosphatidylglycerol (dioctadec-11-enoyl, n-C18:1) [cytosol] => ADP [cytosol] + H+ [cytosol] + Phosphate [cytosol] + Phosphatidylglycerol (dioctadec-11-enoyl, n-C18:1) [periplasm] | several | - | WP_041441549.1 | -
Phosphatidylglycerophosphate transport via ABC system (n-C16:0, periplasm) | ATP [cytosol] + H2O [cytosol] + Phosphatidylglycerophosphate (dihexadecanoyl, n-C16:0) [cytosol] => ADP [cytosol] + H+ [cytosol] + Phosphate [cytosol] + Phosphatidylglycerophosphate (dihexadecanoyl, n-C16:0) [periplasm] | several | - | WP_041441549.1 or WP_041442929.1 | -
Protoheme transport via ABC system (periplasm) | ATP [cytosol] + H2O [cytosol] + Protoheme [cytosol] => ADP [cytosol] + H+ [cytosol] + Phosphate [cytosol] + Protoheme [periplasm] | several | 3.6.3.41 | - | -
Inorganic diphosphatase (one proton translocation) (periplasm) | H2O [cytosol] + Diphosphate [cytosol] => 2 Phosphate [cytosol] + H+ [periplasm] | several | 3.6.1.1 | WP_012855125.1 | -
H+/Propionate symporter (periplasm) | H+ [periplasm] + Propionate (n-C3:0) [periplasm] => H+ [cytosol] + Propionate (n-C3:0) [cytosol] | several | - | WP_012853495.1 | -
Na+/Propionate symporter (periplasm) | Sodium [periplasm] + Propionate (n-C3:0) [periplasm] => Sodium [cytosol] + Propionate (n-C3:0) [cytosol] | several | - | WP_012853495.1 | -
L-Prolinylglycine (Pro-Gly) transport via ABC system (periplasm) | ATP [cytosol] + H2O [cytosol] + L-Prolinylglycine [periplasm] => ADP [cytosol] + H+ [cytosol] + Phosphate [cytosol] + L-Prolinylglycine [cytosol] | several | - | WP_012853051.1 and WP_012855015.1 and WP_012855016.1 and WP_012855019.1 and WP_041439552.1 | -
Putrescine transport via ABC system (periplasm) | ATP [cytosol] + H2O [cytosol] + Putrescine [periplasm] => ADP [cytosol] + H+ [cytosol] + Phosphate [cytosol] + Putrescine [cytosol] | several | 3.6.3.31 | WP_012850831.1 or (WP_012850828.1 and WP_012850829.1 and WP_012850830.1 and WP_012853718.1) or (WP_012851816.1 and WP_012853715.1 and WP_012853716.1 and WP_012853717.1) or (WP_012853715.1 and WP_012853716.1 and WP_012853717.1 and WP_012853718.1) | -
P XYLtpp | P-methyltoluene [periplasm] <=> P-methyltoluene [cytosol] | several | - | - | -
Pyruvate transport via sodium symport | Sodium [periplasm] + Pyruvate [periplasm] => Sodium [cytosol] + Pyruvate [cytosol] | several | - | WP_012853495.1 | -
D-ribose transport via ABC system (periplasm) | ATP [cytosol] + H2O [cytosol] + D-Ribose [periplasm] => ADP [cytosol] + H+ [cytosol] + Phosphate [cytosol] + D-Ribose [cytosol] | several | 3.6.3.17 | WP_083789912.1 | -
Salmochelin S4 transport via ABC system periplasm | ATP [cytosol] + H2O [cytosol] + Salmochelin-S4 [cytosol] => ADP [cytosol] + H+ [cytosol] + Phosphate [cytosol] + Salmochelin-S4 [periplasm] | several | - | WP_012853211.1 | -
Spermidine transport via ABC system (periplasm) | ATP [cytosol] + H2O [cytosol] + Spermidine [periplasm] => ADP [cytosol] + H+ [cytosol] + Phosphate [cytosol] + Spermidine [cytosol] | several | 3.6.3.31 | (WP_012850828.1 and WP_012850829.1 and WP_012850830.1 and WP_012853718.1) or (WP_012851816.1 and WP_012853715.1 and WP_012853716.1 and WP_012853717.1) or (WP_012853715.1 and WP_012853716.1 and WP_012853717.1 and WP_012853718.1) | -
Sulfoacetate transport via ABC system (periplasm) | ATP [cytosol] + H2O [cytosol] + Sulfoacetate [periplasm] => ADP [cytosol] + H+ [cytosol] + Phosphate [cytosol] + Sulfoacetate [cytosol] | several | - | (WP_012850845.1 and WP_012850846.1 and WP_012850847.1) or (WP_012850846.1 and WP_012850847.1 and WP_012851751.1) or (WP_012850846.1 and WP_012851750.1 and WP_012851751.1) or (WP_012851404.1 and WP_012851817.1 and WP_012851818.1) | -
D Tartrate facilitated transport periplasm | D-tartrate [periplasm] <=> D-tartrate [cytosol] | several | - | - | -
Taurine transport via ABC system (periplasm) | ATP [cytosol] + H2O [cytosol] + Taurine [periplasm] => ADP [cytosol] + H+ [cytosol] + Phosphate [cytosol] + Taurine [cytosol] | several | 3.6.3.36 | (WP_012850846.1 and WP_012850847.1 and WP_012851751.1) or (WP_012851404.1 and WP_012851817.1 and WP_012851818.1) or (WP_012851818.1 and WP_012852160.1 and WP_083789934.1) | -
UHBZ1t LPAREN pp RPAREN | H+ [periplasm] + 4-Hydroxybenzoate [periplasm] <=> 4-Hydroxybenzoate [cytosol] + H+ [cytosol] | several | - | WP_012852361.1 | -
Uracil transport in via proton symport (periplasm) | H+ [periplasm] + Uracil [periplasm] => H+ [cytosol] + Uracil [cytosol] | several | - | WP_012853294.1 | -
Urea transport via facilitate diffusion (periplasm) | Urea [periplasm] <=> Urea [cytosol] | several | - | WP_012851582.1 or WP_083789993.1 | -
L-valine transport via ABC system (periplasm) | ATP [cytosol] + H2O [cytosol] + L-Valine [periplasm] => ADP [cytosol] + H+ [cytosol] + Phosphate [cytosol] + L-Valine [cytosol] | several | - | (WP_012853184.1 and WP_012853185.1 and WP_012853186.1 and WP_012853187.1 and WP_012853491.1) or (WP_012853184.1 and WP_012853185.1 and WP_012853489.1 and WP_012854984.1 and WP_041439849.1) or (WP_012853185.1 and WP_012853186.1 and WP_012853187.1 and WP_012853487.1 and WP_012853491.1) | -
D-arabinose transport via proton symport (periplasm) | H+ [periplasm] + D Arabinose [periplasm] => H+ [cytosol] + D Arabinose [cytosol] | several | - | - | -
D-arabinose transport via proton antiport (periplasm) | H+ [periplasm] + D Arabinose [cytosol] => H+ [cytosol] + D Arabinose [periplasm] | several | - | WP_012850591.1 or WP_012855039.1 or WP_083789733.1 | -
L-lysine transport via ABC system (periplasm) | ATP [cytosol] + H2O [cytosol] + L-Lysine [periplasm] => ADP [cytosol] + H+ [cytosol] + L-Lysine [cytosol] + Phosphate [cytosol] | several | 3.6.3.21 | WP_012853999.1 and WP_041442243.1 | -
L-lysine transport out via proton antiport (cytoplasm to periplasm) | L-Lysine [cytosol] + H+ [periplasm] => H+ [cytosol] + L-Lysine [periplasm] | several | - | WP_012854277.1 | -
Melibiose transport in via symport (periplasm) | H+ [periplasm] + Melibiose [periplasm] => H+ [cytosol] + Melibiose [cytosol] | several | - | WP_012854275.1 | -
Melibiose transport in via antiport (periplasm) | Melibiose [cytosol] + H+ [periplasm] => H+ [cytosol] + Melibiose [periplasm] | several | - | WP_012850591.1 or WP_012855039.1 | -
L-threonine transport via ABC system (periplasm) | ATP [cytosol] + H2O [cytosol] + L-Threonine [periplasm] => ADP [cytosol] + H+ [cytosol] + Phosphate [cytosol] + L-Threonine [cytosol] | several | - | (WP_012853184.1 and WP_012853185.1 and WP_012853186.1 and WP_012853187.1 and WP_012853491.1) or (WP_012853185.1 and WP_012853186.1 and WP_012853187.1 and WP_012853487.1 and WP_012853491.1) | -
L-threonine efflux transport via proton antiport (periplasm) | L-Threonine [cytosol] + H+ [periplasm] => H+ [cytosol] + L-Threonine [periplasm] | several | - | WP_012852568.1 | -

Genes: WP_012853495.1, WP_012854014.1, WP_012850417.1, WP_012853455.1, WP_012853051.1, WP_012855015.1, WP_012855016.1, WP_012855019.1, WP_041439552.1, WP_012853999.1, WP_041442243.1, WP_012854473.1, WP_012850968.1, WP_012850845.1, WP_012850846.1, WP_012850847.1, WP_012851751.1, WP_012851750.1, WP_012851404.1, WP_012851817.1, WP_012851818.1, WP_012852160.1, WP_083789934.1, WP_012851640.1, WP_012853550.1, WP_012853551.1, WP_012853552.1, WP_012850591.1, WP_012855039.1, WP_083789733.1, WP_012853566.1, WP_012853211.1, WP_012850749.1, WP_012851210.1, WP_012853344.1, WP_012852444.1, WP_012851582.1, WP_012852645.1, WP_012852646.1, WP_012853052.1, WP_012853053.1, WP_083789852.1, WP_052305615.1, WP_012853184.1, WP_012853185.1, WP_012853186.1, WP_012853187.1, WP_012853491.1, WP_012853489.1, WP_012854984.1, WP_041439849.1, WP_012853487.1, WP_012853562.1, WP_012854277.1, WP_012854275.1, WP_012852408.1, WP_041441549.1, WP_041442929.1, WP_012855125.1, WP_012850831.1, WP_012850828.1, WP_012850829.1, WP_012850830.1, WP_012853718.1, WP_012851816.1, WP_012853715.1, WP_012853716.1, WP_012853717.1, WP_083789912.1, WP_012852568.1, WP_012852361.1, WP_012853294.1, WP_083789993.1

Subsystem: Transport, Inner Membrane